# Lipid metabolism > lipid degradation > fatty acid degradation > glyoxylate cycle > acetate-malate shunt

Organism: Musa acuminata
Source: MapMan bin assignment (PLAZA 5.0)

Lipid metabolism > lipid degradation > fatty acid degradation > glyoxylate cycle > acetate-malate shunt > peroxisomal acetyl-CoA synthetase (ACN/BZU) (2):
Ma09_g15890, Ma03_g08210

Identifier: 5.7.3.6.6
Parent bin: Lipid metabolism > lipid degradation > fatty acid degradation > glyoxylate cycle
Child terms with annotated genes: Lipid metabolism > lipid degradation > fatty acid degradation > glyoxylate cycle > acetate-malate shunt > peroxisomal acetyl-CoA synthetase (ACN/BZU) (2)
